Fluorobenzoate degradation - Candidatus Methylospira mobilis
KEGG pathway mmob00364
Organism: Candidatus Methylospira mobilis (Prokaryotes > Bacteria > other Gammaproteobacteria > Methylospira)
Projected from a reference pathway through KEGG orthologs, so not all of it need apply to this organism.
Class: Metabolism > Xenobiotics biodegradation and metabolism

## Reactions
5-Fluoromuconolactone => 2-Maleylacetate. 5-Fluoromuconolactone + H2O <=> 2-Maleylacetate + Hydrofluoric acid (R08120, EC 3.1.1.45). Catalysed by carboxymethylenebutenolidase: F6R98_09030, F6R98_07875.
4-Fluoromuconolactone => 2-Maleylacetate. 4-Fluoromuconolactone + H2O <=> 2-Maleylacetate + Hydrofluoric acid (R08121, EC 3.1.1.45). Catalysed by carboxymethylenebutenolidase: F6R98_09030, F6R98_07875.
